One subsystem of EMBL GEMs Sporomusa acidovorans Mol, a genome-scale metabolic model of Sporomusa acidovorans Mol: 3 reactions and 3 genes.
The model file names no subsystems; reactions are grouped by the subsystem or pathway that their identifiers have in BiGG, VMH, KEGG or MetaCyc, so a group may be only a fragment of its pathway.

1. Fatty acid  CoA ligase  hexadecanoate, EC 6.2.1.3
   ATP + CoA + Hexadecanoate (n-C16:0) → AMP + Palmitoyl-CoA (n-C16:0CoA) + Diphosphate  (cytosol)
   Genes: WP_093795681.1 or WP_093797057.1 or WP_093797348.1

2. Fatty acid  CoA ligase  hexadecenoate
   ATP + CoA + Hexadecenoate (n-C16:1) → AMP + Hexadecenoyl-CoA (n-C16:1CoA) + Diphosphate  (cytosol)
   Genes: WP_093795681.1 or WP_093797057.1 or WP_093797348.1

3. Fatty acid  CoA ligase  octadecenoate
   ATP + CoA + Octadecenoate (n-C18:1) → AMP + Octadecenoyl-CoA (n-C18:1CoA) + Diphosphate  (cytosol)
   Genes: WP_093795681.1 or WP_093797057.1 or WP_093797348.1

Subsystem: Fatty acid activation